Phospholipid metabolism in Fructilactobacillus lindneri DSM 20690 = JCM 11027

Class: Lipid metabolism. Proteins placed by automatic annotation (unreviewed entries).

Member: acyl phosphate:glycerol-3-phosphate acyltransferase (EC 2.3.1.275). Genes: plsY (IV52_GL000396, A0A0R2JPB6)
  an acyl phosphate + sn-glycerol 3-phosphate = a 1-acyl-sn-glycero-3-phosphate + phosphate [RHEA:34075]
Member: phosphate acyltransferase (EC 2.3.1.274). Genes: plsX (IV52_GL000443, A0A0R2JPE9)
  a fatty acyl-[ACP] + phosphate = an acyl phosphate + holo-[ACP] [RHEA:42292]
